# RNA processing > RNA 3'-end processing > snRNA maturation > DSP snRNA processing complex > component DSP3/SIEL

Organism: Arabidopsis thaliana
Source: MapMan bin assignment (PLAZA 5.0)

Genes assigned to this bin (1):
- SIEL (ARM repeat superfamily protein)

Identifier: 16.3.2.1.3
Parent bin: RNA processing > RNA 3'-end processing > snRNA maturation > DSP snRNA processing complex
